Path2Models BMID000000140790: Stilbenoid, diarylheptanoid and gingerol biosynthesis
Organism: Brucella suis biovar 1 (strain 1330)
1 reaction and 1 gene.
The model assigns no subsystems; reactions are grouped by the KEGG pathway of their KEGG reaction, so a group may be only a fragment of its pathway. Arrows are two-way because the pipeline did not curate directions.

reaction | equation | compartment | EC | gene rule | PMID
MNXR59619_i: R04257 | piceatannol <-> trans-resveratrol | intracellular | 1.14.-.- | BR_RS11840 [BRA0388] | -